Organism: Manihot esculenta
Source: MapMan bin assignment (MapMan store resource 540)

Genes assigned to this bin (4):
LOC110613685 LOC110615173 LOC110627156 LOC110627888

MapMan bin: Protein homeostasis > protein quality control > ribosome-associated chaperone activities > NAC chaperone heterodimer > subunit alpha
Identifier: 19.1.2.1.1
Parent bin: Protein homeostasis > protein quality control > ribosome-associated chaperone activities > NAC chaperone heterodimer
